L-phenylalanine biosynthesis in Aliidiomarina iranensis

Class: Amino-acid biosynthesis. Proteins placed by automatic annotation (unreviewed entries).

Sub-pathway: phenylpyruvate from prephenate
Step 1 of 1: prephenate dehydratase (EC 4.2.1.51); chorismate mutase (EC 5.4.99.5). Genes: CWE08_10550 (A0A432VRP6)
  prephenate + H(+) = 3-phenylpyruvate + CO2 + H2O [RHEA:21648]
  chorismate = prephenate [RHEA:13897]
